XPNPEP2
Organism: Homo sapiens
Evidence: text mining, prediction, high-throughput screens or automatic expansion of pathway diagrams; not curated as such by hand
Identifier: O43895
Protein name: Xaa-Pro aminopeptidase 2

Text-mined or predicted regulation:
Transcription factors without a cited paper, each regulates transcription of XPNPEP2: CTCF, FOXA1, FOXP1, GATA2, HNF4A, TFAP2C, ZNF263 [PAZAR, DoRothEA confidence D]; FOS [HOCOMOCO, PAZAR, DoRothEA confidence C]

Intercellular roles and location: cell surface, ecm, plasma membrane, receptor, transmembrane